DUMP biosynthesis in Helcococcus ovis

Class: Pyrimidine metabolism. Proteins placed by automatic annotation (unreviewed entries).

Sub-pathway: dUMP from dCTP (dUTP route)
Step 2 of 2: dUTP diphosphatase (EC 3.6.1.23). Genes: dut (EQF91_07140, A0A4R9C158)
  dUTP + H2O = dUMP + diphosphate + H(+) [RHEA:10248]
